Flp/Tad pili in Haloprofundus halobius SEDH52

Genome GCF_020097835.1 (Euryarchaeota); 1 of 12 orthologous groups present.

- TadC, Flp/Tad pilus assembly platform protein TadC (COG2064): LAQ74_RS08725 (WP_224332171.1, 676 aa)
Not found in this genome: CpaA (COG4960), CpaB (COG3745), CpaC (COG4964), CpaE (COG4963), CpaF (COG4962), Flp (COG3847), RcpB (COG6008), TadB (COG4965), TadD (COG5010), TadE (COG4961), TadF (COG6007)
